Organism: Bifidobacterium magnum. Proteins placed by automatic annotation (unreviewed entries).

Member: aconitate hydratase (EC 4.2.1.3). Genes: BMAGN_0479 (A0A087BC60)
  citrate = D-threo-isocitrate [RHEA:10336]
Member: 3-isopropylmalate dehydratase (EC 4.2.1.33). Genes: leuC (BMAGN_0121, A0A087BAX2)
  (2R,3S)-3-isopropylmalate = (2S)-2-isopropylmalate [RHEA:32287]

Pathway: propanoate degradation (organic acid metabolism) in Bifidobacterium magnum.
